EMBL GEMs Acetobacter aceti TMW2 1153: Transport, Outer Membrane Porin
Organism: Acetobacter aceti TMW2 1153
89 reactions and 6 genes.
The model file names no subsystems; reactions are grouped by the subsystem or pathway that their identifiers have in BiGG, VMH, KEGG or MetaCyc, so a group may be only a fragment of its pathway.

1. (S)-Propane-1,2-diol transport via diffusion (extracellular to periplasm)
   (S)-Propane-1,2-diol [extracellular space] <-> (S)-Propane-1,2-diol [periplasm]

2. 23cAMP transport via diffusion (extracellular to periplasm)
   2',3'-Cyclic AMP [extracellular space] <-> 2',3'-Cyclic AMP [periplasm]

3. 23cCMP transport via diffusion (extracellular to periplasm)
   2',3'-Cyclic CMP [extracellular space] <-> 2',3'-Cyclic CMP [periplasm]

4. 23cGMP transport via diffusion (extracellular to periplasm)
   2',3'-Cyclic GMP [extracellular space] <-> 2',3'-Cyclic GMP [periplasm]

5. 23cUMP transport via diffusion (extracellular to periplasm)
   2',3'-Cyclic UMP [extracellular space] <-> 2',3'-Cyclic UMP [periplasm]

6. D Glycerate 2 phosphate transport via diffusion extracellular to periplasm
   D-Glycerate 2-phosphate [extracellular space] <-> D-Glycerate 2-phosphate [periplasm]
   Genes: WP_077813596.1

7. 3 hydroxyphenylacetic acid transport via diffusion extracellular to periplasm
   3 Hydroxyphenylacetic acid [extracellular space] <-> 3 Hydroxyphenylacetic acid [periplasm]
   Genes: WP_077813596.1

8. 3-hydroxypropionate transport via diffusion (extracellular to periplasm)
   3-Hydroxypropanoate [extracellular space] <-> 3-Hydroxypropanoate [periplasm]

9. LalaDgluMdap (tripeptide) transport via diffusion (extracellular to periplasm)
   L-alanine-D-glutamate-meso-2,6-diaminoheptanedioate [extracellular space] <-> L-alanine-D-glutamate-meso-2,6-diaminoheptanedioate [periplasm]

10. 3 Phospho D glycerate transport via diffusion extracellular to periplasm
   3-Phospho-D-glycerate [extracellular space] <-> 3-Phospho-D-glycerate [periplasm]
   Genes: WP_077813596.1

11. LalaDgluMdapDala (pentapeptide) transport via diffusion (extracellular to periplasm)
   L-alanine-D-glutamate-meso-2,6-diaminoheptanedioate-D-alanine [extracellular space] <-> L-alanine-D-glutamate-meso-2,6-diaminoheptanedioate-D-alanine [periplasm]

12. Cisaconitat transport via diffusion extracellular to periplasm
   Cis-Aconitate [extracellular space] <-> Cis-Aconitate [periplasm]
   Genes: WP_077813596.1

13. Acetate transport via diffusion (extracellular to periplasm)
   Acetate [extracellular space] <-> Acetate [periplasm]
   Genes: WP_077812921.1

14. Agmatine transport via diffusion (extracellular to periplasm)
   Agmatine [extracellular space] <-> Agmatine [periplasm]

15. Alpha-ketoglutarate transport via diffusion (extracellular to periplasm)
   2-Oxoglutarate [extracellular space] <-> 2-Oxoglutarate [periplasm]

16. Allantoin transport via diffusion (extracellular to periplasm)
   Allantoin [extracellular space] <-> Allantoin [periplasm]

17. GlcNAc-anhMurNAc transport via diffusion (extracellular to periplasm)
   N-Acetyl-D-glucosamine(anhydrous)N-Acetylmuramic acid [extracellular space] <-> N-Acetyl-D-glucosamine(anhydrous)N-Acetylmuramic acid [periplasm]

18. L-arabinose transport via diffusion (extracellular to periplasm)
   L-Arabinose [extracellular space] <-> L-Arabinose [periplasm]

19. Butanesulfonate transport via diffusion (extracellular to periplasm)
   Butanesulfonate [extracellular space] <-> Butanesulfonate [periplasm]
   Genes: WP_077812921.1

20. Butyrate transport via diffusion (extracellular to periplasm)
   Butyrate (n-C4:0) [extracellular space] <-> Butyrate (n-C4:0) [periplasm]
   Genes: WP_077812921.1

21. Calcium (Ca+2) transport via diffusion (extracellular to periplasm), EC 3.6.3.8
   Calcium [extracellular space] <-> Calcium [periplasm]
   Genes: WP_077812921.1

22. Cadmium (Cd+2) transport via diffusion (extracellular to periplasm)
   Cadmium [extracellular space] <-> Cadmium [periplasm]
   Genes: WP_077812921.1

23. Citrate transport via diffusion (extracellular to periplasm)
   Citrate [extracellular space] <-> Citrate [periplasm]

24. Chloride (Cl-1) transport via diffusion (extracellular to periplasm)
   Chloride [extracellular space] <-> Chloride [periplasm]
   Genes: WP_077812921.1

25. CO2 transport via diffusion (extracellular to periplasm)
   CO2 [extracellular space] <-> CO2 [periplasm]
   Genes: WP_077812921.1

26. Cobalt (Co+2) transport via diffusion (extracellular to periplasm)
   Co2+ [extracellular space] <-> Co2+ [periplasm]
   Genes: WP_077812921.1

27. Copper (Cu+2) transport via diffusion (extracellular to periplasm)
   Cu2+ [extracellular space] <-> Cu2+ [periplasm]
   Genes: WP_077812921.1

28. Copper (Cu+1) transport via diffusion (extracellular to periplasm)
   Cu+ [extracellular space] <-> Cu+ [periplasm]
   Genes: WP_077812921.1

29. D-arabinose transport via diffusion (extracellular to periplasm)
   D Arabinose [extracellular space] <-> D Arabinose [periplasm]
   Genes: WP_077813596.1

30. Deoxyribose transport via diffusion extracellular to periplasm
   Deoxyribose [extracellular space] <-> Deoxyribose [periplasm]
   Genes: WP_077813596.1

31. Ethanesulfonate transport via diffusion (extracellular to periplasm)
   Ethanesulfonate [extracellular space] <-> Ethanesulfonate [periplasm]
   Genes: WP_077812921.1

32. Ethanol transport via diffusion (extracellular to periplasm)
   Ethanol [extracellular space] <-> Ethanol [periplasm]
   Genes: WP_077812921.1

33. Iron (II) transport via diffusion (extracellular to periplasm)
   Fe2+ [extracellular space] <-> Fe2+ [periplasm]
   Genes: WP_077812921.1

34. Iron (III) transport via diffusion (extracellular to periplasm)
   Fe3+ [extracellular space] <-> Fe3+ [periplasm]
   Genes: WP_077812921.1

35. Formamide transport via diffusion extracellular to periplasm
   Formamide [extracellular space] <-> Formamide [periplasm]
   Genes: WP_077813596.1

36. Formate transport via diffusion (extracellular to periplasm)
   Formate [extracellular space] <-> Formate [periplasm]
   Genes: WP_077812921.1

37. Fumarate transport via diffusion (extracellular to periplasm)
   Fumarate [extracellular space] <-> Fumarate [periplasm]

38. D-galactonate transport via diffusion (extracellular to periplasm)
   D-Galactonate [extracellular space] <-> D-Galactonate [periplasm]

39. D-galactose transport via diffusion (extracellular to periplasm)
   D-Galactose [extracellular space] <-> D-Galactose [periplasm]

40. D-galacturonate transport via diffusion (extracellular to periplasm)
   D-Galacturonate [extracellular space] <-> D-Galacturonate [periplasm]
   Genes: WP_077812921.1

41. Glucose transport via diffusion (extracellular to periplasm)
   D-Glucose [extracellular space] <-> D-Glucose [periplasm]
   Genes: WP_077811989.1 or WP_077813230.1

42. D-glucuronat transport via diffusion (extracellular to periplasm)
   D-Glucuronate [extracellular space] <-> D-Glucuronate [periplasm]
   Genes: WP_077812921.1

43. Glycine betaine transport via diffusion (extracellular to periplasm)
   Glycine betaine [extracellular space] <-> Glycine betaine [periplasm]

44. Glycerol transport via diffusion (extracellular to periplasm)
   Glycerol [extracellular space] <-> Glycerol [periplasm]
   Genes: WP_077811989.1 or WP_077812921.1 or WP_077813230.1

45. Guanosine transport via diffusion (extracellular to periplasm)
   Guanosine [extracellular space] <-> Guanosine [periplasm]

46. H2O transport via diffusion (extracellular to periplasm)
   H2O [extracellular space] <-> H2O [periplasm]
   Genes: WP_077812904.1 or WP_077812921.1 or WP_077812983.1 (can also be spontaneous)

47. Hydrogen transport via diffusion (extracellular to periplasm)
   H2 [extracellular space] <-> H2 [periplasm]
   Genes: WP_077812921.1

48. 3-hydroxycinnamic acid transport via diffusion (extracellular to periplasm)
   3-hydroxycinnamic acid [extracellular space] <-> 3-hydroxycinnamic acid [periplasm]

49. Mercury (Hg+2) transport via diffusion (extracellular to periplasm)
   Hg2+ [extracellular space] <-> Hg2+ [periplasm]

50. L-homoserine transport via diffusion (extracellular to periplasm)
   L-Homoserine [extracellular space] <-> L-Homoserine [periplasm]

51. Proton transport via diffusion (extracellular to periplasm)
   H+ [extracellular space] <-> H+ [periplasm]
   Genes: WP_077812921.1

52. Hypoxanthine transport via diffusion (extracellular to periplasm)
   Hypoxanthine [extracellular space] <-> Hypoxanthine [periplasm]
   Genes: WP_077812921.1

53. Citrate transport via diffusion extracellular to periplasm
   Isocitrate [extracellular space] <-> Isocitrate [periplasm]
   Genes: WP_077813596.1

54. L-isoleucine transport via diffusion (extracellular to periplasm)
   L-Isoleucine [extracellular space] <-> L-Isoleucine [periplasm]
   Genes: WP_077812921.1

55. Isethionate transport via diffusion (extracellular to periplasm)
   Isethionic acid [extracellular space] <-> Isethionic acid [periplasm]
   Genes: WP_077812921.1

56. Potassium transport via diffusion (extracellular to periplasm)
   Potassium [extracellular space] <-> Potassium [periplasm]
   Genes: WP_077812921.1

57. L-leucine transport via diffusion (extracellular to periplasm)
   L-Leucine [extracellular space] <-> L-Leucine [periplasm]
   Genes: WP_077812921.1

58. L-lysine transport via diffusion (extracellular to periplasm)
   L-Lysine [extracellular space] <-> L-Lysine [periplasm]
   Genes: WP_077812921.1

59. D-Malate transport via diffusion (extracellular to periplasm)
   D-Malate [extracellular space] <-> D-Malate [periplasm]

60. Melibiose transport via diffusion (extracellular to periplasm)
   Melibiose [extracellular space] <-> Melibiose [periplasm]

61. Methanol transport via diffusion (extracellular to periplasm)
   Methanol [extracellular space] <-> Methanol [periplasm]
   Genes: WP_077812921.1

62. Magnesium (Mg+2) transport via diffusion (extracellular to periplasm)
   Magnesium [extracellular space] <-> Magnesium [periplasm]
   Genes: WP_077812921.1

63. Manganese (Mn+2) transport via diffusion (extracellular to periplasm)
   Mn2+ [extracellular space] <-> Mn2+ [periplasm]
   Genes: WP_077812921.1

64. Molybdate transport via diffusion (extracellular to periplasm)
   Molybdate [extracellular space] <-> Molybdate [periplasm]
   Genes: WP_077812921.1

65. Methanesulfonate transport via diffusion (extracellular to periplasm)
   Methanesulfonate [extracellular space] <-> Methanesulfonate [periplasm]
   Genes: WP_077812921.1

66. Sodium transport via diffusion (extracellular to periplasm)
   Sodium [extracellular space] <-> Sodium [periplasm]
   Genes: WP_077812921.1

67. Ammonia transport via diffusion (extracellular to periplasm)
   Ammonium [extracellular space] <-> Ammonium [periplasm]
   Genes: WP_077812921.1 (can also be spontaneous)

68. Nickel transport via diffusion (extracellular to periplasm)
   Nickel [extracellular space] <-> Nickel [periplasm]
   Genes: WP_077812921.1

69. Nitrite transport via diffusion (extracellular to periplasm)
   Nitrite [extracellular space] <-> Nitrite [periplasm]
   Genes: WP_077812921.1

70. Nitrate transport via diffusion (extracellular to periplasm)
   Nitrate [extracellular space] <-> Nitrate [periplasm]
   Genes: WP_077812921.1

71. Oxaloacetate transport via diffusion extracellular to periplasm, EC 5.3.2.2
   Oxaloacetate [extracellular space] <-> Oxaloacetate [periplasm]
   Genes: WP_077813596.1

72. Orotate transport via diffusion (extracellular to periplasm)
   Orotate [extracellular space] <-> Orotate [periplasm]

73. L-phenylalanine transport via diffusion (extracellular to periplasm)
   L-Phenylalanine [extracellular space] <-> L-Phenylalanine [periplasm]

74. Phosphate transport via diffusion (extracellular to periplasm)
   Phosphate [extracellular space] <-> Phosphate [periplasm]
   Genes: WP_077812921.1

75. Propionate transport via diffusion
   Propionate (n-C3:0) [extracellular space] <-> Propionate (n-C3:0) [periplasm]
   Genes: WP_077812921.1

76. Putrescine transport via diffusion (extracellular to periplasm)
   Putrescine [extracellular space] <-> Putrescine [periplasm]

77. Pyruvate transport via diffusion (extracellular to periplasm)
   Pyruvate [extracellular space] <-> Pyruvate [periplasm]
   Genes: WP_077812921.1

78. Raffinose transport transport via diffusion extracellular to periplasm
   Raffinose [extracellular space] <-> Raffinose [periplasm]
   Genes: WP_077813596.1

79. Sulfite transport via diffusion (extracellular to periplasm)
   Sulfite [extracellular space] <-> Sulfite [periplasm]
   Genes: WP_077812921.1

80. Sulfate transport via diffusion (extracellular to periplasm)
   Sulfate [extracellular space] <-> Sulfate [periplasm]
   Genes: WP_077812921.1

81. Sulfoaceate transport via diffusion (extracellular to periplasm)
   Sulfoacetate [extracellular space] <-> Sulfoacetate [periplasm]
   Genes: WP_077812921.1

82. D-tartrate transport via diffusion (extracellular to periplasm)
   D-tartrate [extracellular space] <-> D-tartrate [periplasm]

83. Taurine transport via diffusion (extracellular to periplasm)
   Taurine [extracellular space] <-> Taurine [periplasm]
   Genes: WP_077812921.1

84. Tetrathionate transport via diffusion extracellular to periplasm
   Tetrathionate [extracellular space] <-> Tetrathionate [periplasm]
   Genes: WP_077813596.1

85. Trehalose transport via diffusion (extracellular to periplasm)
   Trehalose [extracellular space] <-> Trehalose [periplasm]

86. Thiosulfate transport via diffusion (extracellular to periplasm)
   Thiosulfate [extracellular space] <-> Thiosulfate [periplasm]
   Genes: WP_077812921.1

87. L-tyrosine transport via diffusion (extracellular to periplasm)
   L-Tyrosine [extracellular space] <-> L-Tyrosine [periplasm]

88. L-valine transport via diffusion (extracellular to periplasm)
   L-Valine [extracellular space] <-> L-Valine [periplasm]
   Genes: WP_077812921.1

89. Zinc (Zn+2) transport via diffusion (extracellular to periplasm)
   Zinc [extracellular space] <-> Zinc [periplasm]
   Genes: WP_077812921.1